# Inositol phosphate metabolism - Gymnodinialimonas ceratoperidinii
KEGG pathway gce00562
Organism: Gymnodinialimonas ceratoperidinii (Prokaryotes > Bacteria > Alphaproteobacteria > Gymnodinialimonas)
Projected from a reference pathway through KEGG orthologs, so not all of it need apply to this organism.
Class: Metabolism > Carbohydrate metabolism

[Reactions]
- 1D-myo-Inositol 3-phosphate => myo-Inositol. 1D-myo-Inositol 3-phosphate + H2O <=> myo-Inositol + Orthophosphate (R01187, EC 3.1.3.25). Catalysed by myo-inositol-1(or 4)-monophosphatase: KYE46_00755, KYE46_15360.
- Inositol 1-phosphate => myo-Inositol. Inositol 1-phosphate + H2O <=> myo-Inositol + Orthophosphate (R01185, EC 3.1.3.25). Catalysed by myo-inositol-1(or 4)-monophosphatase: KYE46_00755, KYE46_15360.
- 3-Oxopropanoate => Acetyl-CoA. 3-Oxopropanoate + CoA + NAD+ <=> Acetyl-CoA + CO2 + NADH + H+ (R00705, EC 1.2.1.18, 1.2.1.27). Catalysed by malonate-semialdehyde dehydrogenase (acetylating) / methylmalonate-semialdehyde dehydrogenase: KYE46_12080.
- 3-Oxopropanoate => Acetyl-CoA. 3-Oxopropanoate + CoA + NADP+ <=> Acetyl-CoA + CO2 + NADPH + H+ (R00706, EC 1.2.1.18). Catalysed by malonate-semialdehyde dehydrogenase (acetylating) / methylmalonate-semialdehyde dehydrogenase: KYE46_12080.
- Glycerone phosphate => D-Glyceraldehyde 3-phosphate. D-Glyceraldehyde 3-phosphate <=> Glycerone phosphate (R01015, EC 5.3.1.1). Catalysed by triosephosphate isomerase (TIM): tpiA (KYE46_11340).
- myo-Inositol 4-phosphate => myo-Inositol. myo-Inositol 4-phosphate + H2O <=> myo-Inositol + Orthophosphate (R01186, EC 3.1.3.25). Catalysed by myo-inositol-1(or 4)-monophosphatase: KYE46_00755, KYE46_15360.
